S-adenosyl-L-methionine biosynthesis in Thermosporothrix hazakensis

Class: Amino-acid biosynthesis. Proteins placed by automatic annotation (unreviewed entries).

Sub-pathway: S-adenosyl-L-methionine from L-methionine
Step 1 of 1: methionine adenosyltransferase (EC 2.5.1.6). Genes: metK (EI42_00451, A0A326UCU3)
  L-methionine + ATP + H2O = S-adenosyl-L-methionine + phosphate + diphosphate [RHEA:21080]
